UMP biosynthesis via de novo pathway in Arthrobacter woluwensis

Class: Pyrimidine metabolism. Proteins placed by automatic annotation (unreviewed entries).

Sub-pathway: (S)-dihydroorotate from bicarbonate
Step 1 of 3: carbamoyl-phosphate synthase (glutamine-hydrolyzing) (EC 6.3.5.5); glutaminase (EC 3.5.1.2). Genes: carA (SAMN04489745_2225, A0A1H4Q9R7)
  hydrogencarbonate + L-glutamine + 2 ATP + H2O = carbamoyl phosphate + L-glutamate + 2 ADP + phosphate + 2 H(+) [RHEA:18633]
  L-glutamine + H2O = L-glutamate + NH4(+) [RHEA:15889]
Step 1 of 3: carbamoyl-phosphate synthase (glutamine-hydrolyzing) (EC 6.3.5.5); carbamoyl-phosphate synthase (ammonia) (EC 6.3.4.16). Genes: carB (SAMN04489745_2224, A0A1H4Q9S9)
  hydrogencarbonate + L-glutamine + 2 ATP + H2O = carbamoyl phosphate + L-glutamate + 2 ADP + phosphate + 2 H(+) [RHEA:18633]
  hydrogencarbonate + NH4(+) + 2 ATP = carbamoyl phosphate + 2 ADP + phosphate + 2 H(+) [RHEA:18029]
Step 2 of 3: aspartate carbamoyltransferase (EC 2.1.3.2). Genes: pyrB (SAMN04489745_2228, A0A1H4QAE4)
  carbamoyl phosphate + L-aspartate = N-carbamoyl-L-aspartate + phosphate + H(+) [RHEA:20013]
Step 3 of 3: dihydroorotase (EC 3.5.2.3). Genes: pyrC (SAMN04489745_2227, A0A1H4QA27)
  (S)-dihydroorotate + H2O = N-carbamoyl-L-aspartate + H(+) [RHEA:24296]

Sub-pathway: orotate from (S)-dihydroorotate (quinone route)
Step 1 of 1: dihydroorotate dehydrogenase (quinone) (EC 1.3.5.2). Genes: pyrD (SAMN04489745_2182, A0A1H4Q4K6)
  (S)-dihydroorotate + a quinone = orotate + a quinol [RHEA:30187]

Sub-pathway: UMP from orotate
Step 1 of 2: orotate phosphoribosyltransferase (EC 2.4.2.10). Genes: pyrE (SAMN04489745_3400, A0A1H4W384)
  orotidine 5'-phosphate + diphosphate = orotate + 5-phospho-alpha-D-ribose 1-diphosphate [RHEA:10380]
Step 2 of 2: orotidine-5'-phosphate decarboxylase (EC 4.1.1.23). Genes: SAMN04489745_2223 (A0A1H4Q9L6)
  orotidine 5'-phosphate + H(+) = UMP + CO2 [RHEA:11596]
